Organism: Marchantia polymorpha
Source: MapMan bin assignment (MapMan store resource 538)

Genes assigned to this bin (2):
- mapoly0090s0032
- mapoly0016s0144

MapMan bin: Protein modification > cysteine disulfide formation > endoplasmic reticulum > protein disulfide isomerase (PDI-A)
Identifier: 18.12.1.5
Parent bin: Protein modification > cysteine disulfide formation > endoplasmic reticulum
